Pentose and glucuronate interconversions in Leptotrichia sp. oral taxon 212
Subsystem of KBase model GCF_001274535.1, a genome-scale metabolic model of Leptotrichia sp. oral taxon 212. It holds 3 reactions and 4 genes.
The model file names no subsystems; reactions are grouped by the subsystem or pathway that their identifiers have in BiGG, VMH, KEGG or MetaCyc, so a group may be only a fragment of its pathway.

reaction | equation | compartment | EC | gene rule | PMID
L-ribulose-5-phosphate 4-epimerase | L-ribulose-5-phosphate <-> D-Xylulose5-phosphate | cytosol | 5.1.3.4 | AMK43_RS10760 and AMK43_RS08555 | -
UTP:alpha-D-glucose-1-phosphate uridylyltransferase | UTP + Glucose-1-phosphate <-> PPi + UDP-glucose | cytosol | 2.7.7.9 | AMK43_RS11200 | -
L-Arabitol:NADP+ 1-oxidoreductase | NADP + L-Lyxitol <-> NADPH + H+ + L-Arabinose | cytosol | 1.1.1.21 | AMK43_RS03035 | -

Genes: AMK43_RS10760, AMK43_RS08555, AMK43_RS11200, AMK43_RS03035